Carbohydrate-active enzymes of one genome, by CAZy family (locus or protein name [GenBank protein]).
Glycoside Hydrolases (GH) in 97 proteins; GlycosylTransferases (GT) in 72 proteins; Polysaccharide Lyases (PL) in 5 proteins; Carbohydrate Esterases (CE) in 11 proteins; Carbohydrate-Binding Modules (CBM) in 15 proteins

GH2
  GRFL_1439 [APU68163.1]
  GRFL_0300 [APU67024.1]
  GRFL_2250 [APU68974.1]
  GRFL_3361 [APU70085.1]
  GRFL_1625 [APU68349.1]
  GRFL_2284 [APU69008.1]
  GRFL_2253 [APU68977.1]
GH3
  GRFL_3305 [APU70029.1]
  GRFL_1417 [APU68141.1]
  GRFL_1570 [APU68294.1]
  GRFL_2149 [APU68873.1]
  GRFL_0332 [APU67056.1]
GH5
  GRFL_0301 [APU67025.1]
  GRFL_0929 [APU67653.1]
  GRFL_2276 [APU69000.1]
GH5+CBM13
  GRFL_0933 [APU67657.1]
GH10
  GRFL_0336 [APU67060.1]
GH10+CBM4+CBM4+GH10
  GRFL_0622 [APU67346.1]
GH13
  GRFL_0201 [APU66925.1]
  GRFL_0193 [APU66917.1]
  GRFL_2435 [APU69159.1]
  GRFL_3166 [APU69890.1]
  GRFL_0192 [APU66916.1]
  GRFL_1069 [APU67793.1]
GH15
  GRFL_2923 [APU69647.1]
GH16
  GRFL_3566 [APU70290.1]
  GRFL_1571 [APU68295.1]
GH18
  GRFL_1407 [APU68131.1]
GH20
  GRFL_1402 [APU68126.1]
  GRFL_0306 [APU67030.1]
GH23
  GRFL_2952 [APU69676.1]
GH23+CBM50+CBM50
  GRFL_1367 [APU68091.1]
GH26
  GRFL_0934 [APU67658.1]
GH27+CBM51
  GRFL_2271 [APU68995.1]
GH28
  GRFL_2174 [APU68898.1]
  GRFL_1437 [APU68161.1]
  GRFL_1446 [APU68170.1]
GH28+PL9
  GRFL_2178 [APU68902.1]
GH30
  GRFL_0925 [APU67649.1]
  GRFL_2254 [APU68978.1]
GH31
  GRFL_1072 [APU67796.1]
GH32
  GRFL_2183 [APU68907.1]
GH37
  GRFL_2615 [APU69339.1]
GH43
  GRFL_2148 [APU68872.1]
  GRFL_2262 [APU68986.1]
  GRFL_0275 [APU66999.1]
  GRFL_2252 [APU68976.1]
  GRFL_0321 [APU67045.1]
  GRFL_0299 [APU67023.1]
  GRFL_2261 [APU68985.1]
GH43+CBM91
  GRFL_2177 [APU68901.1]
  GRFL_0317 [APU67041.1]
  GRFL_0318 [APU67042.1]
GH43+GH43
  GRFL_2247 [APU68971.1]
GH51
  GRFL_2259 [APU68983.1]
  GRFL_2264 [APU68988.1]
  GRFL_0590 [APU67314.1]
GH53
  GRFL_1626 [APU68350.1]
GH63
  GRFL_3464 [APU70188.1]
GH65
  GRFL_0194 [APU66918.1]
GH67
  GRFL_0333 [APU67057.1]
GH73+CBM50
  GRFL_2027 [APU68751.1]
GH76
  GRFL_0268 [APU66992.1]
GH92
  GRFL_0267 [APU66991.1]
  GRFL_0282 [APU67006.1]
  GRFL_0274 [APU66998.1]
  GRFL_0294 [APU67018.1]
  GRFL_0277 [APU67001.1]
GH97
  GRFL_1054 [APU67778.1]
  GRFL_0280 [APU67004.1]
  GRFL_0585 [APU67309.1]
GH105
  GRFL_1434 [APU68158.1]
  GRFL_2248 [APU68972.1]
  GRFL_2176 [APU68900.1]
  GRFL_1424 [APU68148.1]
GH106
  GRFL_1592 [APU68316.1]
  GRFL_1425 [APU68149.1]
GH113
  GRFL_1777 [APU68501.1]
GH115
  GRFL_0337 [APU67061.1]
GH125
  GRFL_0279 [APU67003.1]
GH127
  GRFL_2263 [APU68987.1]
GH130
  GRFL_1111 [APU67835.1]
  GRFL_0932 [APU67656.1]
GH144
  GRFL_2145 [APU68869.1]
  GRFL_2143 [APU68867.1]
  GRFL_2144 [APU68868.1]
GH146
  GRFL_2260 [APU68984.1]
  GRFL_0592 [APU67316.1]
GH147
  GRFL_0203 [APU66927.1]
GH154
  GRFL_2249 [APU68973.1]
GH171
  GRFL_2425 [APU69149.1]
GH172
  GRFL_0465 [APU67189.1]
GH173
  GRFL_0931 [APU67655.1]
  GRFL_0935 [APU67659.1]
GT2
  GRFL_2729 [APU69453.1]
  GRFL_0097 [APU66821.1]
  GRFL_2289 [APU69013.1]
  GRFL_2381 [APU69105.1]
  GRFL_0454 [APU67178.1]
  GRFL_0079 [APU66803.1]
  GRFL_0034 [APU66758.1]
  GRFL_1880 (fragment) [APU68604.1]
  GRFL_2386 (fragment) [APU69110.1]
  GRFL_2377 [APU69101.1]
  GRFL_2499 [APU69223.1]
  GRFL_1938 [APU68662.1]
  GRFL_0829 (fragment) [APU67553.1]
  GRFL_0418 [APU67142.1]
  GRFL_2360 [APU69084.1]
  GRFL_2531 [APU69255.1]
  GRFL_2372 [APU69096.1]
  GRFL_1776 [APU68500.1]
  GRFL_2387 [APU69111.1]
  GRFL_2369 [APU69093.1]
  GRFL_1845 [APU68569.1]
  GRFL_2279 [APU69003.1]
  GRFL_3370 [APU70094.1]
  GRFL_1939 (fragment) [APU68663.1]
  GRFL_1783 [APU68507.1]
  GRFL_1935 [APU68659.1]
  GRFL_1358 [APU68082.1]
  GRFL_2403 [APU69127.1]
  GRFL_2379 [APU69103.1]
  GRFL_1782 [APU68506.1]
  GRFL_0455 [APU67179.1]
  GRFL_2943 (fragment) [APU69667.1]
  GRFL_3325 [APU70049.1]
  GRFL_2404 [APU69128.1]
GT4
  GRFL_0094 [APU66818.1]
  GRFL_2405 [APU69129.1]
  GRFL_0078 [APU66802.1]
  GRFL_0085 [APU66809.1]
  GRFL_2371 [APU69095.1]
  GRFL_2529 [APU69253.1]
  GRFL_2670 [APU69394.1]
  GRFL_3304 [APU70028.1]
  GRFL_0033 [APU66757.1]
  GRFL_2402 [APU69126.1]
  GRFL_2409 [APU69133.1]
  GRFL_2408 [APU69132.1]
  GRFL_0077 [APU66801.1]
  GRFL_2412 [APU69136.1]
  GRFL_0088 [APU66812.1]
  GRFL_1936 (fragment) [APU68660.1]
  GRFL_2411 [APU69135.1]
GT4+GT4
  GRFL_0086 [APU66810.1]
GT5
  GRFL_1705 (fragment) [APU68429.1]
  GRFL_0767 [APU67491.1]
GT9
  GRFL_1352 [APU68076.1]
  GRFL_2534 (fragment) [APU69258.1]
GT19
  GRFL_1001 [APU67725.1]
GT20
  GRFL_2922 [APU69646.1]
GT28
  GRFL_0731 [APU67455.1]
GT30
  GRFL_2058 [APU68782.1]
GT51
  GRFL_1317 [APU68041.1]
  GRFL_1457 [APU68181.1]
  GRFL_3228 [APU69952.1]
GT119
  GRFL_0996 [APU67720.1]
  GRFL_0732 [APU67456.1]
GTnc
  GRFL_3244 [APU69968.1]
  GRFL_2390 [APU69114.1]
  GRFL_2391 (fragment) [APU69115.1]
  GRFL_0672 [APU67396.1]
  GRFL_2275 [APU68999.1]
  GRFL_3519 [APU70243.1]
  GRFL_2382 [APU69106.1]
PL9
  GRFL_2159 [APU68883.1]
PL10
  GRFL_2182 [APU68906.1]
PL26
  GRFL_1430 [APU68154.1]
PL42
  GRFL_2251 [APU68975.1]
CE4
  GRFL_1916 [APU68640.1]
  GRFL_3328 [APU70052.1]
CE8
  GRFL_2158 [APU68882.1]
  GRFL_2180 [APU68904.1]
CE11
  GRFL_3504 [APU70228.1]
CE12
  GRFL_2179 [APU68903.1]
  GRFL_2181 [APU68905.1]
CE12+CE12
  GRFL_1438 (fragment) [APU68162.1]
CE14
  GRFL_2622 [APU69346.1]
CE15
  GRFL_0338 [APU67062.1]
CE20
  GRFL_0320 [APU67044.1]
CBM48+GH13
  GRFL_0036 [APU66760.1]
  GRFL_1071 [APU67795.1]
CBM50
  GRFL_1539 [APU68263.1]
CBM50+CBM50+CBM50+CBM50
  GRFL_2584 [APU69308.1]
CBM102+CBM102
  GRFL_1568 [APU68292.1]
CBM103+GH16
  GRFL_1569 [APU68293.1]
CBM108
  GRFL_3167 [APU69891.1]

This is Christiangramia flava JLT2011.